Organism: Setaria italica
Source: MapMan bin assignment (PLAZA 5.0)

Genes assigned to this bin (3):
- Seita.3G163900
- Seita.3G367900
- Seita.9G022200

MapMan bin: Cell cycle organisation > DNA replication > maturation > flap structure-specific endonuclease (FEN1)
Identifier: 13.2.4.2
Parent bin: Cell cycle organisation > DNA replication > maturation
